# Redox homeostasis > tocopherol biosynthesis > 4-hydroxyphenylpyruvate dioxygenase (HPPD)

Organism: Schrenkiella parvula
Source: MapMan bin assignment (PLAZA 5.0)

Genes assigned to this bin (1):
- Sp1g05330

Identifier: 10.6.2
Parent bin: Redox homeostasis > tocopherol biosynthesis
